# Solute transport > carrier-mediated transport > MFS superfamily > organic anion transporter (OATP)

Organism: Tripterygium wilfordii
Source: MapMan bin assignment (PLAZA 5.0)

Genes assigned to this bin (2):
- TWI23G1146
- TWI74G0946

Identifier: 24.2.2.12
Parent bin: Solute transport > carrier-mediated transport > MFS superfamily
